Amino acids and related molecules in Jonesia quinghaiensis DSM 15701
Subsystem of EMBL GEMs Jonesia quinghaiensis DSM 15701, a genome-scale metabolic model of Jonesia quinghaiensis DSM 15701. It holds 5 reactions and 3 genes.
The model file names no subsystems; reactions are grouped by the subsystem or pathway that their identifiers have in BiGG, VMH, KEGG or MetaCyc, so a group may be only a fragment of its pathway.

1. Tetrahydrodipicolinate acetyltransferase (APATi), EC 2.3.1.-, 2.3.1.89
   Acetyl-CoA + H2O + 2,3,4,5-Tetrahydrodipicolinate → CoA + N Acetyl L 2 amino 6 oxopimelate  (cytosol)

2. Acetyl L L diaminopimelate aminotransferase (APTA1i)
   L-Glutamate + N Acetyl L 2 amino 6 oxopimelate → 2-Oxoglutarate + N6 Acetyl LL 2 6 diaminopimelate  (cytosol)
   Genes: WP_029067826.1

3. N6 acetyl LL 2 6 diaminoheptanedioate amidohydrolase (ADPDA)
   H2O + N6 Acetyl LL 2 6 diaminopimelate ⇌ LL-2,6-Diaminoheptanedioate + Acetate  (cytosol)
   Genes: WP_029068629.1

4. O succinylhomoserine lyase  methanethiol (SHSL3), EC 4.2.99.9
   O-Succinyl-L-homoserine + Methanethiol → H+ + L-Methionine + Succinate  (cytosol)

5. Tryptophanase  L cysteine (TRPAS1), EC 4.4.1.1, 4.4.1.28, 4.4.1.8
   L-Cysteine + H2O → H+ + Hydrogen sulfide + Ammonium + Pyruvate  (cytosol)
   Genes: WP_051197011.1